Path2Models BMID000000142656: Glycine, serine and threonine metabolism
Organism: Advenella kashmirensis (strain DSM 17095 / LMG 22695 / WT001)
23 reactions and 35 genes.
The model assigns no subsystems; reactions are grouped by the KEGG pathway of their KEGG reaction, so a group may be only a fragment of its pathway. Arrows are two-way because the pipeline did not curate directions.

- 2-oxoglutarate + ectoine zwitterion + dioxygen <-> 5-hydroxyectoine + CO(2) + succinate(2-) in the intracellular. R08050 (EC 1.14.11.-), encoded by TKWG_13545.
- H2O + ectoine zwitterion <-> N(4)-acetyl-L-2,4-diaminobutyric acid zwitterion in the intracellular. Ectoine hydro-lyase (EC 4.2.1.108), encoded by TKWG_13550.
- H(+) + CoA + N(4)-acetyl-L-2,4-diaminobutyric acid zwitterion <-> acetyl-CoA(4-) + L-2,4-diazaniumylbutyrate in the intracellular. L-2,4-diaminobutyrate acetyltransferase (EC 2.3.1.178), encoded by TKWG_13560.
- 2-oxoglutarate + L-2,4-diazaniumylbutyrate <-> L-aspartate 4-semialdehyde + L-glutamate in the intracellular. L-2,4-diaminobutyrate:2-oxoglutarate 4-aminotransferase (EC 2.6.1.-, 2.6.1.76), encoded by TKWG_13555.
- H(+) + NADH(2-) + L-aspartate 4-semialdehyde <-> L-homoserine zwitterion + NAD(+) in the intracellular. L-Homoserine:NAD+ oxidoreductase (EC 1.1.1.3), encoded by TKWG_15625.
- H(+) + O-phosphonato-L-homoserine(2-) + ADP <-> ATP + L-homoserine zwitterion in the intracellular. ATP:L-homoserine O-phosphotransferase (EC 2.7.1.39), encoded by TKWG_14485.
- H(+) + L-aspartate 4-semialdehyde + NADPH <-> L-homoserine zwitterion + NADP(+) in the intracellular. L-homoserine:NADP+ oxidoreductase (EC 1.1.1.3), encoded by TKWG_15625.
- H(+) + 3-hydroxypyruvate + NADPH <-> D-glycerate + NADP(+) in the intracellular. D-Glycerate:NADP+ 2-oxidoreductase (EC 1.1.1.79, 1.1.1.81, 1.1.1.92), encoded by TKWG_07425.
- H(+) + 3-phospho-D-glycerate + ADP <-> D-glycerate + ATP in the intracellular. ATP:(R)-glycerate 3-phosphotransferase (EC 2.7.1.31), encoded by TKWG_08145.
- H(+) + NADH(2-) + 3-hydroxypyruvate <-> D-glycerate + NAD(+) in the intracellular. D-Glycerate:NAD+ 2-oxidoreductase (EC 1.1.1.26, 1.1.1.29, 1.1.1.79, 1.1.1.81), encoded by TKWG_07425.
- H(+) + NADH(2-) + 3-phospho-hydroxypyruvate <-> 3-phospho-D-glycerate + NAD(+) in the intracellular. 3-Phospho-D-glycerate:NAD+ 2-oxidoreductase (EC 1.1.1.95), encoded by TKWG_11825 or TKWG_22155 or TKWG_23075 or TKWG_25125 or TKWG_25544.
- 3-phospho-D-glycerate <-> 2-phospho-D-glycerate in the intracellular. 2-Phospho-D-glycerate 2,3-phosphomutase (EC 5.4.2.1, 5.4.2.4), encoded by TKWG_04750 or TKWG_08475.
- H(+) + NADH(2-) + lipoylprotein <-> dihydrolipoylprotein + NAD(+) in the intracellular. dihydrolipoylprotein:NAD+ oxidoreductase (EC 1.8.1.4), encoded by TKWG_02475 or TKWG_11515 or TKWG_16520.
- 2-oxoglutarate + O-phospho-L-serine <-> 3-phospho-hydroxypyruvate + L-glutamate in the intracellular. 3-Phosphoserine:2-oxoglutarate aminotransferase (EC 2.6.1.52), encoded by TKWG_10560.
- H2O + sarcosine + dioxygen <-> hydrogen peroxide + glycine + formaldehyde in the intracellular. sarcosine:oxygen oxidoreductase (demethylating) (EC 1.5.3.1), encoded by TKWG_05530 or TKWG_19320 or TKWG_19325 or TKWG_19335 or TKWG_19340 or TKWG_23460.
- H2O + Electron-transferring flavoprotein + sarcosine <-> a reduced electron-transfer flavoprotein + glycine + formaldehyde in the intracellular. sarcosine:electron-transfer flavoprotein oxidoreductase (demethylating) (EC 1.5.8.3), encoded by TKWG_05530 or TKWG_19320 or TKWG_19325 or TKWG_19335 or TKWG_19340 or TKWG_23460.
- H2O + O-phospho-L-serine <-> L-serine + phosphate in the intracellular. O-phospho-L-serine phosphohydrolase (EC 3.1.3.2, 3.1.3.26, 3.1.3.3, 3.1.3.8), encoded by TKWG_09490.
- NH4(+) + pyruvate <-> L-serine in the intracellular. L-serine ammonia-lyase (EC 4.2.1.13, 4.3.1.15, 4.3.1.17, 4.3.1.19), encoded by TKWG_12870 or TKWG_03620 or TKWG_03905.
- H(+) + CMP + 3-sn-phosphatidyl-L-serine <-> a CDP-diacylglycerol + L-serine in the intracellular. CDP-diacylglycerol:L-serine 3-phosphatidyltransferase (EC 2.7.8.8), encoded by TKWG_17375.
- H2O + D-glyceraldehyde 3-phosphate + L-tryptophan zwitterion <-> L-serine + (1S,2R)-1-C-(indol-3-yl)glycerol 3-phosphate(2-) in the intracellular. L-serine hydro-lyase [adding 1-C-(indol-3-yl)glycerol 3-phosphate; L-tryptophan and glyceraldehyde-3-phosphate-forming] (EC 4.2.1.20), encoded by TKWG_09710 or TKWG_22265 or TKWG_22270.
- NH4(+) + 2-oxobutanoate <-> L-threonine zwitterion in the intracellular. L-threonine ammonia-lyase (2-oxobutanoate-forming) (EC 4.3.1.19), encoded by TKWG_03620 or TKWG_03905.
- O-phosphonato-L-homoserine(2-) + H2O <-> L-threonine zwitterion + phosphate in the intracellular. O-phospho-L-homoserine phosphate-lyase (adding water;L-threonine-forming) (EC 4.2.3.1, 4.2.99.2), encoded by TKWG_15620.
- homocysteine zwitterion + betaine <-> N,N-dimethylglycine zwitterion + L-methionine zwitterion in the intracellular. Trimethylaminoacetate:L-homosysteine S-methyltransferase (EC 2.1.1.5), encoded by TKWG_21065.

Genes: TKWG_04750, TKWG_08475, TKWG_13545, TKWG_13550, TKWG_13560, TKWG_13555, TKWG_08145, TKWG_11825, TKWG_22155, TKWG_23075, TKWG_25125, TKWG_25544, TKWG_10560, TKWG_05530, TKWG_19320, TKWG_19325, TKWG_19335, TKWG_19340, TKWG_23460, TKWG_09490, TKWG_03620, TKWG_03905, TKWG_15620, TKWG_12870, TKWG_14485, TKWG_15625, TKWG_07425, TKWG_02475, TKWG_11515, TKWG_16520, TKWG_17375, TKWG_09710, TKWG_22265, TKWG_22270, TKWG_21065